Gut microbiome atlas model msp_0724: Reactions with no subsystem (part 2 of 3)
Organism: unclassified Sutterellaceae (metagenomic species pangenome msp_0724)
496 reactions.

151. 3-oxoacyl-[acyl-carrier-protein] reductase (n-C16:1) (rxn07991), EC 1.1.1.100
   NADPH + H+ + 3-oxo-cis-palm-9-eoyl-[acyl-carrier protein] → NADP + (R)-3-hydroxy-cis-palm-9-eoyl-[acyl-carrier protein]  (cytosol)

152. Lysophospholipase L1 (2-acylglycerophosphotidate, n-C14:0) (periplasm) (rxn08797), EC 3.1.1.5
   H2O + 1-tetradecanoyl-sn-glycerol 3-phosphate → H+ + Glycerol-3-phosphate + Myristic acid  (cytosol)

153. 2-acyl-glycerophospho-ethanolamine acyltransferase (n-C14:0) (rxn07947), EC 2.3.1.40
   ATP + H+ + Myristic acid + 2-Acyl-sn-glycero-3-phosphoethanolamine tetradecanoyl → PPi + AMP + phosphatidylethanolamine ditetradecanoyl  (cytosol)

154. Phosphatidylserine decarboxylase (n-C14:0) (rxn09198), EC 4.1.1.65
   2 H+ + phosphatidylserine ditetradecanoyl ⇌ CO2 + phosphatidylethanolamine ditetradecanoyl  (cytosol)

155. 2-acyl-glycerophospho-glycerol acyltransferase (n-C14:0) (rxn07961), EC 2.3.1.40
   ATP + H+ + Myristic acid + 2-Acyl-sn-glycero-3-phosphoglycerol tetradecanoyl → PPi + AMP + Phosphatidylglycerol ditetradecanoyl  (cytosol)

156. myristoyl-1-acylglycerol-3-phosphate O-acyltransferase (rxn10212), EC 2.3.1.51
   Myristoyl-CoA + 1-tetradecanoyl-sn-glycerol 3-phosphate → CoA + 1,2-ditetradecanoyl-sn-glycerol 3-phosphate  (cytosol)

157. CDP-diacylglycerol synthetase (n-C14:0) (rxn08307), EC 2.7.7.41
   CTP + 1,2-ditetradecanoyl-sn-glycerol 3-phosphate ⇌ PPi + CDP-1,2-ditetradecanoylglycerol  (cytosol)

158. Phosphatidylserine syntase (n-C14:0) (rxn09206), EC 2.7.8.8
   L-Serine + CDP-1,2-ditetradecanoylglycerol → CMP + H+ + phosphatidylserine ditetradecanoyl  (cytosol)

159. Lysophospholipase L1 (2-acylglycerophosphotidate, n-C12:0) (periplasm) (rxn08796), EC 3.1.1.5
   H2O + 1-dodecanoyl-sn-glycerol 3-phosphate → H+ + Glycerol-3-phosphate + ddca  (cytosol)

160. 2-acyl-glycerophospho-ethanolamine acyltransferase (n-C12:0) (rxn07946), EC 2.3.1.40
   ATP + H+ + ddca + 2-Acyl-sn-glycero-3-phosphoethanolamine dodecanoyl → PPi + AMP + phosphatidylethanolamine didodecanoyl  (cytosol)

161. 2-acyl-glycerophospho-glycerol acyltransferase (n-C12:0) (rxn07960), EC 2.3.1.40
   ATP + H+ + ddca + 2-Acyl-sn-glycero-3-phosphoglycerol dodecanoyl → PPi + AMP + Phosphatidylglycerol didodecanoyl  (cytosol)

162. fatty-acid-CoA ligase (dodecanoate transport via vectoral Co-A coupling) (rxn08449), EC 6.2.1.3
   ATP + CoA + H+ + ddca → PPi + AMP + Lauroyl-CoA  (cytosol)

163. Glycerone phosphate phosphohydrolase (alkaline optimum) (rxn00743), EC 3.1.3.1
   H2O + Glycerone-phosphate → Phosphate + H+ + Glycerone  (cytosol)

164. Dethiobiotin:sulfur sulfurtransferase (rxn00796), EC 2.8.1.6
   2 S + Dethiobiotin → BIOT + H2S  (cytosol)

165. protein N6-(octanoyl)lysine:sulfur sulfurtransferase (rxn07581), EC 2.8.1.8
   2 S-Adenosyl-L-methionine + 2 H2S + Protein N6-(octanoyl)lysine → 2 L-Methionine + 2 5'-Deoxyadenosine + Protein N6-(lipoyl)lysine  (cytosol)

166. Formate acetyltransferase-glycine (rxn06768), EC 1.97.1.4
   S-Adenosyl-L-methionine + Dihydroflavodoxin + [Formate C-acetyltransferase]-glycine ⇌ L-Methionine + 5'-Deoxyadenosine + Flavodoxin semiquinone + [Formate C-acetyltransferase]-glycin-2-yl radical  (cytosol)

167. L-methionine:thioredoxin-disulfide S-oxidoreductase (rxn07437), EC 1.8.4.11, 1.8.4.13
   H2O + L-Methionine + trdox ⇌ trdrd + L-Methionine (S)-S-oxide  (cytosol)

168. cysteine synthase (Thiosulfate) (rxn05733), EC 4.2.99.8, 2.5.1.47, 2.5.1.49
   H2S2O3 + O-Acetyl-L-serine + trdrd → Acetate + Sulfite + L-Cysteine + trdox  (cytosol)

169. thiazole phosphate synthesis (xylulose 5-phosphate), yeast-specific (rxn09631)
   Glycine + H+ + L-Cysteine + D-Xylulose5-phosphate + O-Acetyl-L-homoserine → 3 H2O + CO2 + NH3 + Pyruvate + Acetate + GABA + 4-Methyl-5--2-phosphoethyl-thiazole  (cytosol)

170. Cystathionine L-homocysteine-lyase (deaminating) (rxn00950), EC 4.4.1.8
   H2O + Cystathionine ⇌ NH3 + Pyruvate + Homocysteine  (cytosol)

171. pyruvate:[dihydrolipoyllysine-residue (rxn01242), EC 1.2.4.1
   Pyruvate + H+ + Lipoamide → CO2 + S-Acetyldihydrolipoamide  (cytosol)

172. 2-Acetolactate pyruvate-lyase (carboxylating) (rxn02185), EC 2.2.1.6
   TPP + ALCTT ⇌ Pyruvate + 2-Hydroxyethyl-ThPP  (cytosol)

173. rxn05938, EC 1.2.7.1
   CoA + Pyruvate + Oxidizedferredoxin → CO2 + Acetyl-CoA + H+ + Reducedferredoxin  (cytosol)

174. Acetyl-CoA:maltose O-acetyltransferase (rxn01133), EC 2.3.1.79
   Acetyl-CoA + Maltose → CoA + Acetyl-maltose  (cytosol)

175. KAS8 (rxn05291), EC 2.3.1.41
   14 NADPH + Acetyl-CoA + 20 H+ + 7 Malonyl-CoA → 6 H2O + 14 NADP + 8 CoA + 7 CO2 + Palmitate  (cytosol)

176. b-ketoacyl synthetase (n-C14:0) (rxn05744), EC 2.3.1.41
   12 NADPH + Acetyl-CoA + 17 H+ + 6 Malonyl-CoA → 5 H2O + 12 NADP + 7 CoA + 6 CO2 + Myristic acid  (cytosol)

177. Acetyl-CoA:carbon-dioxide ligase (ADP-forming) (rxn06673), EC 6.4.1.2
   Acetyl-CoA + Carboxybiotin-carboxyl-carrier protein → Malonyl-CoA + Holo-[carboxylase]  (cytosol)

178. KAS1 (rxn05274), EC 2.3.1.41
   10 NADPH + 14 H+ + 5 Malonyl-CoA + Isobutyryl-CoA → 4 H2O + 10 NADP + 6 CoA + 5 CO2 + fa1  (cytosol)

179. FACOAL140(ISO) (rxn05247), EC 6.2.1.3
   ATP + CoA + H+ + fa1 → PPi + AMP + fa1coa  (cytosol)

180. fatty-acid--CoA ligase (Iso-C14:0) (rxn10404), EC 6.2.1.3
   ATP + CoA + H+ + fa1 → PPi + AMP + Iso-C14:0 CoA  (cytosol)

181. KAS11 (rxn05275), EC 2.3.1.41
   12 NADPH + 17 H+ + 6 Malonyl-CoA + Isovaleryl-CoA → 5 H2O + 12 NADP + 7 CoA + 6 CO2 + fa11  (cytosol)

182. FACOAL170(ISO) (rxn05252), EC 6.2.1.3
   ATP + CoA + H+ + fa11 → PPi + AMP + fa11coa  (cytosol)

183. fatty-acid--CoA ligase (Iso-C17:0) (rxn10409), EC 6.2.1.3
   ATP + CoA + H+ + fa11 → PPi + AMP + Iso-C17:0 CoA  (cytosol)

184. KAS12 (rxn05276), EC 2.3.1.41
   12 NADPH + 17 H+ + 6 Malonyl-CoA + 2-Methylbutyryl-CoA → 5 H2O + 12 NADP + 7 CoA + 6 CO2 + fa12  (cytosol)

185. FACOAL170(anteiso) (rxn05251), EC 6.2.1.3
   ATP + CoA + H+ + fa12 → PPi + AMP + fa12coa  (cytosol)

186. fatty-acid--CoA ligase (anteiso-C17:0) (rxn10408), EC 6.2.1.3
   ATP + CoA + H+ + fa12 → PPi + AMP + Anteiso-C17:0 CoA  (cytosol)

187. KAS3 (rxn05278), EC 2.3.1.41
   10 NADPH + 14 H+ + 5 Malonyl-CoA + Isovaleryl-CoA → 4 H2O + 10 NADP + 6 CoA + 5 CO2 + fa3  (cytosol)

188. FACOAL150(ISO) (rxn05249), EC 6.2.1.3
   ATP + CoA + H+ + fa3 → PPi + AMP + fa3coa  (cytosol)

189. fatty-acid--CoA ligase (Iso-C15:0) (rxn10406), EC 6.2.1.3
   ATP + CoA + H+ + fa3 → PPi + AMP + Iso-C15:0 CoA  (cytosol)

190. KAS4 (rxn05279), EC 2.3.1.41
   10 NADPH + 14 H+ + 5 Malonyl-CoA + 2-Methylbutyryl-CoA → 4 H2O + 10 NADP + 6 CoA + 5 CO2 + fa4  (cytosol)

191. FACOAL150(anteiso) (rxn05248), EC 6.2.1.3
   ATP + CoA + H+ + fa4 → PPi + AMP + fa4coa  (cytosol)

192. fatty-acid--CoA ligase (anteiso-C15:0) (rxn10405), EC 6.2.1.3
   ATP + CoA + H+ + fa4 → PPi + AMP + Anteiso-C15:0 CoA  (cytosol)

193. KAS6 (rxn05280), EC 2.3.1.41
   12 NADPH + 17 H+ + 6 Malonyl-CoA + Isobutyryl-CoA → 5 H2O + 12 NADP + 7 CoA + 6 CO2 + fa6  (cytosol)

194. FACOAL160(ISO) (rxn05250), EC 6.2.1.3
   ATP + CoA + H+ + fa6 → PPi + AMP + fa6coa  (cytosol)

195. fatty-acid--CoA ligase (Iso-C16:0) (rxn10407), EC 6.2.1.3
   ATP + CoA + H+ + fa6 → PPi + AMP + Iso-C16:0 CoA  (cytosol)

196. b-ketoacyl synthetase (Anteiso-C17:1) (rxn10026), EC 2.3.1.41
   11 NADPH + 16 H+ + 6 Malonyl-CoA + 2-Methylbutyryl-CoA ⇌ 5 H2O + 11 NADP + 7 CoA + 6 CO2 + Fatty acid (Anteiso-C17:1)  (cytosol)

197. fatty-acid--CoA ligase (anteiso-C17:1) (rxn10020), EC 6.2.1.3
   ATP + CoA + Fatty acid (Anteiso-C17:1) → PPi + AMP + Anteiso-C17:1 CoA  (cytosol)

198. b-ketoacyl synthetase (n-C18:0) (rxn10029), EC 2.3.1.41
   16 NADPH + Acetyl-CoA + 23 H+ + 8 Malonyl-CoA → 7 H2O + 16 NADP + 9 CoA + 8 CO2 + ocdca  (cytosol)

199. b-ketoacyl synthetase (n-C18:1) (rxn10030), EC 2.3.1.41
   15 NADPH + Acetyl-CoA + 22 H+ + 8 Malonyl-CoA → 7 H2O + 15 NADP + 9 CoA + 8 CO2 + octadecenoate  (cytosol)

200. b-ketoacyl synthetase (Iso-C16:1) (rxn10034), EC 2.3.1.41
   11 NADPH + 16 H+ + 6 Malonyl-CoA + Isobutyryl-CoA ⇌ 5 H2O + 11 NADP + 7 CoA + 6 CO2 + Fatty acid (Iso-C16:1)  (cytosol)

201. fatty-acid--CoA ligase (Iso-C16:1) (rxn10019), EC 6.2.1.3
   ATP + CoA + Fatty acid (Iso-C16:1) → PPi + AMP + Iso-C16:1 CoA  (cytosol)

202. b-ketoacyl synthetase (n-C16:1) (rxn10036), EC 2.3.1.41
   13 NADPH + Acetyl-CoA + 19 H+ + 7 Malonyl-CoA → 6 H2O + 13 NADP + 8 CoA + 7 CO2 + hexadecenoate  (cytosol)

203. b-ketoacyl synthetase (Iso-C17:1) (rxn10038), EC 2.3.1.41
   11 NADPH + 16 H+ + 6 Malonyl-CoA + Isovaleryl-CoA ⇌ 5 H2O + 11 NADP + 7 CoA + 6 CO2 + Fatty acid (Iso-C17:1)  (cytosol)

204. fatty-acid--CoA ligase (Iso-C17:1) (rxn10021), EC 6.2.1.3
   ATP + CoA + Fatty acid (Iso-C17:1) → PPi + AMP + Iso-C17:1 CoA  (cytosol)

205. biotin-carboxyl-carrier-protein:carbon-dioxide ligase (ADP-forming) (rxn06672), EC 6.3.4.14
   ATP + H2CO3 + Holo-[carboxylase] ⇌ ADP + Phosphate + H+ + Carboxybiotin-carboxyl-carrier protein  (cytosol)

206. D-glucose O-acetyltransferase (rxn08607), EC 2.3.1.79
   Acetyl-CoA + D-Glucose → CoA + 6-Acetyl-D-glucose  (cytosol)

207. Spermidine acetyltransferase (N8) (rxn09265), EC 2.3.1.57
   Acetyl-CoA + Spermidine → CoA + H+ + N8-Acetylspermidine  (cytosol)

208. Spermidine acetyltransferase (spermine) (rxn09949), EC 2.3.1.57
   2 Acetyl-CoA + Spermine → 2 CoA + 2 H+ + N1,N12-Diacetylspermine  (cytosol)

209. acetyl-CoA:phosphinothricin N-acetyltransferase (rxn14279), EC 2.3.1.183
   Acetyl-CoA + Phosphinothricin ⇌ CoA + N-Acetylphinothricin  (cytosol)

210. L-Glutamate:ferredoxin oxidoreductase (transaminating) (rxn05760), EC 1.4.7.1
   2 L-Glutamate + Oxidizedferredoxin ⇌ 2-Oxoglutarate + L-Glutamine + 2 H+ + Reducedferredoxin  (cytosol)

211. 2-oxoglutarate:[dihydrolipoyllysine-residue (rxn01243), EC 1.2.4.2
   2-Oxoglutarate + H+ + Lipoamide → CO2 + S-Succinyldihydrolipoamide  (cytosol)

212. 4-Hydroxy-L-glutamate:2-oxoglutarate aminotransferase (rxn02339), EC 2.6.1.23, 2.6.1.1
   2-Oxoglutarate + 4-Hydroxy-L-glutamate ⇌ L-Glutamate + 4-Hydroxy-2-oxoglutarate  (cytosol)

213. 10-Formyltetrahydrofolate:L-glutamate ligase (ADP-forming) (rxn01210), EC 6.3.2.12, 6.3.2.17
   ATP + L-Glutamate + 10-Formyltetrahydrofolate → ADP + Phosphate + H+ + 10-Formyl-THF-L-glutamate  (cytosol)

214. 10-Formyltetrahydrofolyl L-glutamate:L-glutamate gamma-ligase (rxn06882), EC 6.3.2.17
   ATP + L-Glutamate + 10-Formyl-THF-L-glutamate → ADP + Phosphate + H+ + 10-Formyl-THF-polyglutamate  (cytosol)

215. Aromatic-amino-acid:2-oxoglutarate aminotransferase (rxn02236), EC 2.6.1.57
   L-Glutamate + Aromatic oxo acid → 2-Oxoglutarate + 3 H+ + Aromatic amino acid  (cytosol)

216. Oxalosuccinate:NADP+ oxidoreductase (decarboxylating) (rxn05794), EC 1.1.1.42
   NADPH + CO2 + 2-Oxoglutarate → NADP + 2 H+ + Oxalosuccinate  (cytosol)

217. rxn11732, EC 1.1.1.95
   NADH + 2-Oxoglutarate + H+ → NAD + 2-Hydroxyglutarate  (cytosol)

218. Ferredoxin:NADP+ oxidoreductase (rxn05937), EC 1.18.1.2
   NADP + H+ + Reducedferredoxin ⇌ NADPH + Oxidizedferredoxin  (cytosol)

219. Reduced ferredoxin:H+ oxidoreductase (rxn05759), EC 1.12.7.2
   2 Oxidizedferredoxin + H2 → 2 H+ + 2 Reducedferredoxin  (cytosol)

220. 2-oxobutanoate:ferredoxin 2-oxidoreductase (CoA-propionylating) (rxn05940), EC 1.2.7.1, 1.2.7.2
   CoA + 2-Oxobutyrate + Oxidizedferredoxin ⇌ CO2 + H+ + Propionyl-CoA + Reducedferredoxin  (cytosol)

221. 3-(indol-3-yl)pyruvate:ferredoxin oxidoreductase (rxn07193), EC 1.2.7.8
   CO2 + H+ + S-2-(Indol-3-yl)acetyl-CoA + Reducedferredoxin → CoA + Indolepyruvate + Oxidizedferredoxin  (cytosol)

222. Phosphoenolpyruvate:protein-L-histidine N-pros-phosphotransferase (rxn06200), EC 2.7.3.9
   Pyruvate + H+ + Protein N-pros-phosphohistidine → Phosphoenolpyruvate + Protein histidine  (cytosol)

223. rxn90005, EC 2.7.1.40
   Pyruvate + TTP ⇌ Phosphoenolpyruvate + dTDP  (cytosol)

224. PDH2 (rxn10951), EC 1.2.7.1
   CoA + Pyruvate + FMN + H+ → CO2 + Acetyl-CoA + FMNH2  (cytosol)

225. TMDSf (rxn11007), EC 2.1.1.45
   5-10-Methylenetetrahydrofolate + dUMP + FMNH2 ⇌ FMN + Tetrahydrofolate + dTMP  (cytosol)

226. 5,6,7,8-Tetrahydrofolate:NAD+ oxidoreductase (rxn00685), EC 1.5.1.3
   NAD + Tetrahydrofolate → NADH + 3 H+ + Folate  (cytosol)

227. 5,6,7,8-Tetrahydrofolate:NADP+ oxidoreductase (rxn00687), EC 1.5.1.3
   NADP + Tetrahydrofolate → NADPH + 3 H+ + Folate  (cytosol)

228. glycine-cleavage system (lipoamide) irreversible, mitochondrial (rxn09498), EC 2.1.2.10
   Tetrahydrofolate + S-aminomethyldihydrolipoamide ⇌ NH3 + 5-10-Methylenetetrahydrofolate + Dihydrolipoamide  (cytosol)

229. Dihydrolipoamide:NAD+ oxidoreductase (rxn01241), EC 1.8.1.4
   NAD + Dihydrolipoamide ⇌ NADH + H+ + Lipoamide  (cytosol)

230. 2-Oxoadipate:lipoamde 2-oxidoreductase(decarboxylating and (rxn01424), EC 1.2.4.2
   H+ + Lipoamide + 2-Oxoadipate → CO2 + S-Glutaryldihydrolipoamide  (cytosol)

231. Glutaryl-CoA:dihydrolipoamide S-succinyltransferase (rxn01873), EC 2.3.1.61
   Glutaryl-CoA + Dihydrolipoamide ⇌ CoA + S-Glutaryldihydrolipoamide  (cytosol)

232. (S)-2-Aceto-2-hydroxybutanoate pyruvate-lyase (carboxylating) (rxn03194), EC 2.2.1.6
   2-Oxobutyrate + 2-Hydroxyethyl-ThPP → TPP + 2-Aceto-2-hydroxybutanoate  (cytosol)

233. D-xylulose-5-phosphate:thiamin diphosphate (rxn04676), EC 2.2.1.1, 2.2.1.3
   TPP + D-Xylulose5-phosphate ⇌ Glyceraldehyde3-phosphate + 2-(1,2-Dihydroxyethyl)-TPP  (cytosol)

234. D-Sedoheptulose-7-phosphate:thiamin diphosphate (rxn04678), EC 2.2.1.1
   TPP + Sedoheptulose7-phosphate ⇌ ribose-5-phosphate + 2-(1,2-Dihydroxyethyl)-TPP  (cytosol)

235. L-Serine hydro-lyase (adding homocysteine) (rxn00953), EC 4.2.1.22
   L-Serine + Homocysteine → H2O + Cystathionine  (cytosol)

236. phosphopantothenate-cysteine ligase (rxn10003), EC 6.3.2.5
   CTP + L-Cysteine + 4-phosphopantothenate → Phosphate + H+ + CDP + (R)-4'-Phosphopantothenoyl-L-cysteine  (cytosol)

237. peptide-L-methionine:thioredoxin-disulfide S-oxidoreductase (rxn06595), EC 1.8.4.11
   H2O + trdox + Peptide-L-methionine ⇌ trdrd + Peptide-L-methionine (S)-S-oxide  (cytosol)

238. 2'-Deoxyribonucleoside diphosphate:oxidized-thioredoxin (rxn06641), EC 1.17.4.1
   trdrd + Ribonucleoside diphosphate → H2O + 2'-Deoxyribonucleoside diphosphate + trdox  (cytosol)

239. peptide-methionine:thioredoxin-disulfide S-oxidoreductase (rxn07438), EC 1.8.4.12
   H2O + trdox + Peptide-L-methionine ⇌ trdrd + Peptide-L-methionine (R)-S-oxide  (cytosol)

240. 2'-Deoxyribonucleoside triphosphate:oxydized-thioredoxin (rxn06648), EC 1.17.4.2
   Ribonucleoside triphosphate + trdrd → H2O + 2'-Deoxyribonucleoside triphosphate + trdox  (cytosol)

241. sn-Glycero-3-phospho-1-inositol glycerophosphohydrolase (rxn00889), EC 3.1.4.44, 3.1.4.46
   H2O + sn-glycero-3-Phospho-1-inositol → Glycerol-3-phosphate + L-Inositol  (cytosol)

242. S-(5-deoxy-D-ribos-5-yl)-L-homocysteine homocysteine-lyase (rxn00955), EC 4.4.1.21
   H2O + S-Ribosylhomocysteine → D-Ribose + Homocysteine  (cytosol)

243. citrate hydro-lyase (rxn00973), EC 4.2.1.3
   Citrate ⇌ Isocitrate  (cytosol)

244. N-Acyl-D-glutamate amidohydrolase (rxn01155), EC 3.5.1.82
   H2O + N-Acyl-D-glutamate → Carboxylic acid + D-Glutamate  (cytosol)

245. Lactose 6-phosphate galactohydrolase (rxn01228), EC 3.2.1.23
   H2O + Lactose-6-phosphate → Phosphate + H+ + LACT  (cytosol)

246. Lactose galactohydrolase (rxn00816), EC 3.2.1.108, 3.2.1.23
   H2O + LACT → D-Glucose + Galactose  (cytosol)

247. beta-glucosidase (methyl-alpha-D-glucoside) (rxn09978), EC 3.2.1.21
   H2O + alpha-Methyl-D-glucoside ⇌ D-Glucose + Methanol  (cytosol)

248. beta-glucosidase (rxn09979), EC 3.2.1.21
   H2O + beta-Methylglucoside ⇌ D-Glucose + Methanol  (cytosol)

249. CTP:Sedoheptulose 7-phosphate 1-phosphotransferase (rxn01346), EC 2.7.1.11
   CTP + Sedoheptulose7-phosphate → CDP + Sedoheptulose 1,7-bisphosphate  (cytosol)

250. UTP:Sedoheptulose 7-phosphate 1-phosphotransferase (rxn01347), EC 2.7.1.11
   UTP + Sedoheptulose7-phosphate → UDP + Sedoheptulose 1,7-bisphosphate  (cytosol)

251. ITP:Sedoheptulose 7-phosphate 1-phosphotransferase (rxn01348), EC 2.7.1.11
   ITP + Sedoheptulose7-phosphate → IDP + Sedoheptulose 1,7-bisphosphate  (cytosol)

252. 3-Hydroxy-2-methylpropanoate:NAD+ oxidoreductase (rxn01480), EC 1.1.1.31, 1.1.1.35
   NADH + H+ + 3-Oxo-2-methylpropanoate → NAD + 3-Hydroxyisobutyrate  (cytosol)

253. ATP:streptomycin 3''-adenylyltransferase (rxn01594), EC 2.7.7.47
   ATP + Streptomycin → PPi + 3''-Adenylylstreptomycin  (cytosol)

254. Purine nucleoside:orthophosphate ribosyltransferase (rxn01684), EC 2.4.2.1
   Phosphate + H+ + Nebularine ⇌ Purine + Ribose 1-phosphate  (cytosol)

255. Shikimate:NADP+ 5-oxidoreductase (rxn01741), EC 1.1.1.25
   NADPH + H+ + 5-Dehydroshikimate → NADP + Shikimate  (cytosol)

256. 2-Acyl-sn-glycero-3-phosphocholine acylhydrolase (rxn01982), EC 3.1.1.5
   H2O + 3-Lysolecithin → Carboxylic acid + H+ + Glycerophosphocholine  (cytosol)

257. D-O-Phosphoserine phosphohydrolase (rxn02046), EC 3.1.3.3
   H2O + D-O-Phosphoserine → Phosphate + H+ + D-Serine  (cytosol)

258. 2-Propyn-1-al:NAD+ oxidoreductase (rxn02106), EC 1.2.1.3
   H2O + NAD + 2-Propyn-1-al → NADH + 2 H+ + Propynoate  (cytosol)

259. dTDPglucose 4-epimerase (rxn02138), EC 5.1.3.2
   dTDPglucose ⇌ dTDP-galactose  (cytosol)

260. 2-Acetolactate methylmutase (rxn02187), EC 5.4.99.3, 1.1.1.86
   2-Oxo-3-hydroxyisovalerate → ALCTT  (cytosol)

261. rxn02425
   H2O + L-methylmalonyl-CoA → CoA + H+ + Methylmalonate  (cytosol)

262. Galactosylglycerol galactohydrolase (rxn02581), EC 3.2.1.23
   H2O + Galactosylglycerol → Glycerol + Galactose  (cytosol)

263. N-Acetylmuramoyl-Ala amidohydrolase (rxn02875), EC 3.5.1.28
   H2O + N-Acetylmuramoyl-Ala ⇌ L-Alanine + N-Acetyl-D-muramoate  (cytosol)

264. N-Acetylmuramoyl-Ala amidohydrolase (rxn14346), EC 3.5.1.28
   H2O + N-Acetylmuramoyl-Ala ⇌ L-Alanine + N-Acetylmuramate  (cytosol)

265. O-Succinylbenzoyl-CoA 1,4-dihydroxy-2-naphthoate-lyase (rxn02898), EC 4.1.3.36
   Succinylbenzoyl-CoA → CoA + 1-4-Dihydroxy-2-naphthoate  (cytosol)

266. Trihexosylceramide N-acetylhexosaminohydrolase (rxn02922), EC 3.2.1.52
   H2O + Globoside → N-Acetyl-D-chondrosamine + Trihexosylceramide  (cytosol)

267. 3-Phospho-D-erythronate hydro-lyase (rxn02936), EC 4.2.1.11
   3-Phospho-D-erythronate ⇌ H2O + Phosphoenol-4-deoxy-3-tetrulosonate  (cytosol)

268. (S)-4-Amino-5-oxopentanoate:NADP+ 5-oxidoreductase (rxn02990), EC 1.2.1.41
   NADP + Phosphate + L-Glutamate1-semialdehyde ⇌ NADPH + L-Glutamyl 1-phosphate  (cytosol)

269. 1-(1-Alkenyl)-sn-glycero-3-phosphocholine acylhydrolase (rxn03102), EC 3.1.1.5
   H2O + 1-Alkenylglycerophosphocholine → H+ + Glycerophosphocholine + Alkenate  (cytosol)

270. ATP:L-methione S-adenosyltransferase (rxn03264), EC 2.5.1.6
   H2O + ATP + Selenomethionine ⇌ Phosphate + PPi + Se-Adenosylselenomethionine  (cytosol)

271. dTDP-6-deoxy-L-mannose:NADP+ 4-oxidoreductase (rxn03269), EC 1.1.1.133
   NADPH + H+ + GDP-4-oxo-L-rhamnose → NADP + GDP-L-rhamnose  (cytosol)

272. rxn03282, EC 1.1.1.1
   NAD + 5beta-Cholestane-3alpha,7alpha,26-triol ⇌ NADH + H+ + 3alpha,7alpha-Dihydroxy-5beta-cholestan-26-al  (cytosol)

273. 3alpha,7alpha-Dihydroxy-5beta-cholestan-26-al:NAD+ oxidoreductase (rxn03106), EC 1.2.1.3
   H2O + NAD + 3alpha,7alpha-Dihydroxy-5beta-cholestan-26-al → NADH + 2 H+ + 3alpha,7alpha-Dihydroxy-5beta-cholestanate  (cytosol)

274. Selenocystathionine Lysteine-lyase (deaminating) (rxn03374), EC 4.4.1.1
   H2O + Selenocystathionine ⇌ NH3 + 2-Oxobutyrate + Selenocysteine  (cytosol)

275. Se-Adenosylselenohomocysteine hydrolase (rxn03378), EC 3.3.1.1
   H2O + Se-Adenosylselenohomocysteine ⇌ Adenosine + Selenohomocysteine  (cytosol)

276. L-Serine hydro-lyase (adding homocysteine) (rxn03380), EC 4.2.1.22
   H2O + Selenocystathionine → L-Serine + Selenohomocysteine  (cytosol)

277. Phosphatidylserine syntase (Ecoli) (rxn10111), EC 2.7.8.8
   L-Serine + CDP-diacylglycerol → CMP + phosphatidylserine (Ecoli)  (cytosol)

278. Phosphatidylserine decarboxylase (Ecoli) (rxn10110), EC 4.1.1.65
   H+ + phosphatidylserine (Ecoli) → CO2 + Phosphatidylethanolamine (Ecoli)  (cytosol)

279. Undecaprenyl-diphospho-N-acetylmuramoyl-(N-acetylglucosamine)- (rxn03409), EC 6.3.1.2
   ATP + NH3 + Undecaprenyl-diphospho-N-acetylmuramoyl--N-acetylglucosamine-L-ala-D-glu-meso-2-6-diaminopimeloyl-D-ala-D-ala → ADP + Phosphate + H+ + Undecaprenyl-diphospho-N-acetylmuramoyl-(N-acetylglucosamine)-L-alanyl-D-glutaminyl-meso-2,6-diaminopimeloyl-D-alanyl-D-alanine  (cytosol)

280. L-Alanyl-tRNA:UDP-N-acetylmuramoyl-L-alanyl-D-glutamyl-L-lysyl-D- (rxn06838), EC 2.3.2.10
   Undecaprenyl-diphospho-N-acetylmuramoyl-(N-acetylglucosamine)-L-alanyl-D-glutaminyl-meso-2,6-diaminopimeloyl-D-alanyl-D-alanine + 5 Glycyl-tRNA(Gly) → 5 H+ + Undecaprenyl-diphospho-N-acetylmuramoyl-(N-acetylglucosamine)-L- alanyl-D-glutaminyl-meso-2,6-diaminopimeloyl-(glycyl)5-D-alanyl-D- alanine + 5 tRNA(Gly)  (cytosol)

281. L-Alanyl-tRNA:UDP-N-acetylmuramoyl-L-alanyl-D-glutamyl-L-lysyl-D- (rxn06837), EC 2.3.2.10
   4 H+ + Undecaprenyl-diphospho-N-acetylmuramoyl-(N-acetylglucosamine)-L- alanyl-D-isoglutaminyl-L-lysyl-(glycyl)5-D-alanyl-D-alanine + 5 tRNA(Gly) → Undecaprenyl-diphospho-N-acetylmuramoyl-(N-acetylglucosamine)-L-alanyl-D-isoglutaminyl-L-lysyl-D-alanyl-D-alanine + 5 Glycyl-tRNA(Gly)  (cytosol)

282. L-Alanyl-tRNA:UDP-N-acetylmuramoyl-L-alanyl-D-glutamyl-L-lysyl-D- (rxn06836), EC 2.3.2.10
   Undecaprenyl-diphospho-N-acetylmuramoyl-(N-acetylglucosamine)-L-alanyl-D-glutaminyl-L-lysyl-D-alanyl-D-alanine + 5 Glycyl-tRNA(Gly) → 5 H+ + Undecaprenyl-diphospho-N-acetylmuramoyl-(N-acetylglucosamine)-L- alanyl-D-glutaminyl-L-lysyl-(glycyl)5-D-alanyl-D-alanine + 5 tRNA(Gly)  (cytosol)

283. Gal-beta1->3GalNAc-beta1->4Gal-beta1->4Glc-beta1->1'Cer (rxn03462), EC 3.2.1.23
   H2O + GA1 → Galactose + GA2  (cytosol)

284. beta-D-Galactosyl-1,4-beta-D-glucosylceramide (rxn02495), EC 3.2.1.52
   H2O + GA2 → N-Acetyl-D-chondrosamine + LacCer  (cytosol)

285. Mercaptoethanol:cyanide sulfurtransferase (rxn03524), EC 2.8.1.2
   HCN + Thioglycol ⇌ H+ + Ethanol + Thiocyanate  (cytosol)

286. rxn03548, EC 1.1.1.1
   trans-3-Chloro-2-propene-1-ol → 2 H+ + 3-Chloroallyl aldehyde  (cytosol)

287. ADPglucose:sn-glycerol-3-phosphate 2-beta-D-glucosyltransferase (rxn03553), EC 1.2.1.3
   H2O + 3-Chloroallyl aldehyde → 3 H+ + cis-3-Chloroacrylic acid  (cytosol)

288. rxn03549, EC 1.1.1.1
   cis-3-Chloro-2-propene-1-ol → 2 H+ + 3-Chloroallyl aldehyde  (cytosol)

289. trans-hexaprenyltranstransferase (rxn03891), EC 2.5.1.30
   Isopentenyldiphosphate + all-trans-Hexaprenyl diphosphate → PPi + all-trans-Heptaprenyl diphosphate  (cytosol)

290. UDPMurAc(oyl-L-Ala-D-gamma-Glu-L-Lys-D-Ala-D-Ala):undecaprenyl- (rxn03902), EC 2.7.8.13
   Undecaprenylphosphate + UDP-N-acetylmuramoyl-L-alanyl-D-glutamyl-L-lysyl-D-alanyl-D-alanine ⇌ UMP + N-acetylmuramoyl-L-alanyl-D-glutamyl-L-lysyl-D-alanyl-D-alanine-diphosphoundecaprenol  (cytosol)

291. UDP-N-acetylglucosamine-N-acetylmuramyl-(pentapeptide)pyrophosphoryl-undecaprenol N-acetylglucosamine transferase (rxn03405), EC 2.4.1.227
   UDP-N-acetylglucosamine + N-acetylmuramoyl-L-alanyl-D-glutamyl-L-lysyl-D-alanyl-D-alanine-diphosphoundecaprenol ⇌ UDP + Undecaprenyl-diphospho-N-acetylmuramoyl-(N-acetylglucosamine)-L-alanyl-D-glutamyl-L-lysyl-D-alanyl-D-alanine  (cytosol)

292. Undecaprenyl-diphospho-N-acetylmuramoyl-(N-acetylglucosamine)- (rxn03406), EC 6.3.1.2
   ATP + NH3 + Undecaprenyl-diphospho-N-acetylmuramoyl-(N-acetylglucosamine)-L-alanyl-D-glutamyl-L-lysyl-D-alanyl-D-alanine → ADP + Phosphate + H+ + Undecaprenyl-diphospho-N-acetylmuramoyl-(N-acetylglucosamine)-L-alanyl-D-glutaminyl-L-lysyl-D-alanyl-D-alanine  (cytosol)

293. nitric oxide, NAD(P)H2:oxygen oxidoreductase (rxn03990), EC 1.14.12.17
   NADH + 2 O2 + 2 NO → NAD + H+ + 2 Nitrate  (cytosol)

294. Nitrite:(acceptor) oxidoreductase (rxn14173), EC 1.7.99.4
   2 H+ + 2 Cytochrome c2+ + Nitrate → H2O + Nitrite + 2 Cytochrome c3+  (cytosol)

295. nitric oxide, NADPH2:oxygen oxidoreductase (rxn03991), EC 1.14.12.17
   NADPH + 2 O2 + 2 NO → NADP + H+ + 2 Nitrate  (cytosol)

296. L-serine:NADP+ 3-oxidoreductase (rxn04137), EC 1.1.1.276
   NADPH + H+ + 2-Aminomalonate semialdehyde → NADP + L-Serine  (cytosol)

297. rxn04866, EC 1.1.1.271
   NADPH + H+ + GDP-4-keto-6-L-deoxygalactose → NADP + GDP-L-fucose  (cytosol)

298. L-iditol:NAD+ 2-oxidoreductase (rxn04943), EC 1.1.1.14
   NADH + H+ + L-Sorbose → NAD + L-Iditol  (cytosol)

299. di-trans,poly-cis-decaprenyl-diphosphate:isopentenyl-diphosphate (rxn05030), EC 2.5.1.31
   Isopentenyldiphosphate + all trans Decaprenyl diphosphate → PPi + Bactoprenyl diphosphate  (cytosol)

300. murein polymerizing transglycosylase 2 (three linked units) (rxn08958)
   Undecaprenyl-diphospho-N-acetylmuramoyl--N-acetylglucosamine-L-ala-D-glu-meso-2-6-diaminopimeloyl-D-ala-D-ala + two linked disacharide pentapeptide murein units (uncrosslinked, middle of chain) ⇌ Bactoprenyl diphosphate + three linked disacharide pentapeptide murein units (uncrosslinked, middle of chain)  (cytosol)

301. murein crosslinking transpeptidase 1A:(A2pm->D-ala) (periplasm) (rxn08889)
   three linked disacharide pentapeptide murein units (uncrosslinked, middle of chain) ⇌ 2 D-Alanine + three disacharide linked murein units (pentapeptide crosslinked tetrapeptide (A2pm->D-ala) tetrapeptide corsslinked tetrapeptide (A2pm->D-ala)) (middle of chain)  (cytosol)

302. murein D,D-carboxypeptidase (murein5px4p) (periplasm) (rxn08890), EC 3.4.16.4
   H2O + two disacharide linked murein units, pentapeptide crosslinked tetrapeptide (A2pm->D-ala) (middle of chain) ⇌ D-Alanine + two disacharide linked murein units, tetrapeptide corsslinked tetrapeptide (A2pm->D-ala) (middle of chain)  (cytosol)

303. murein D,D-carboxypeptidase (murein5px4px4p) (periplasm) (rxn08891), EC 3.4.16.4
   H2O + three disacharide linked murein units (pentapeptide crosslinked tetrapeptide (A2pm->D-ala) tetrapeptide corsslinked tetrapeptide (A2pm->D-ala)) (middle of chain) ⇌ D-Alanine + three disacharide linked murein units (tetrapeptide crosslinked tetrapeptide (A2pm->D-ala) & tetrapeptide corsslinked tetrapeptide (A2pm->D-ala)) (middle of chain)  (cytosol)

304. murein D,D-carboxypeptidase (murein5p5p) (periplasm) (rxn08892), EC 3.4.16.4
   H2O + two linked disacharide pentapeptide murein units (uncrosslinked, middle of chain) ⇌ D-Alanine + two linked disacharide pentapeptide and tetrapeptide murein units (uncrosslinked, middle of chain)  (cytosol)

305. murein D,D-carboxypeptidase (murein5p4p) (periplasm) (rxn08893), EC 3.4.16.4
   H2O + two linked disacharide pentapeptide and tetrapeptide murein units (uncrosslinked, middle of chain) ⇌ D-Alanine + two linked disacharide tetrapeptide murein units (uncrosslinked, middle of chain)  (cytosol)

306. murein D,D-carboxypeptidase (murein5p3p) (periplasm) (rxn08894), EC 3.4.16.4
   H2O + two linked disacharide pentapeptide and tripeptide murein units (uncrosslinked, middle of chain) ⇌ D-Alanine + two linked disacharide tetrapeptide and tripeptide murein units (uncrosslinked, middle of chain)  (cytosol)

307. murein L,D-carboxypeptidase (murein4p4p) (periplasm) (rxn08927), EC 3.4.17.13
   H2O + two linked disacharide tetrapeptide murein units (uncrosslinked, middle of chain) ⇌ D-Alanine + two linked disacharide tetrapeptide and tripeptide murein units (uncrosslinked, middle of chain)  (cytosol)

308. murein L,D-carboxypeptidase (murein4p3p) (periplasm) (rxn08929), EC 3.4.17.13
   H2O + two linked disacharide tetrapeptide and tripeptide murein units (uncrosslinked, middle of chain) ⇌ D-Alanine + two linked disacharide tripeptide murein units (uncrosslinked, middle of chain)  (cytosol)

309. murein D,D-endopeptidase (murein5px4p) (periplasm) (rxn08897)
   H2O + two disacharide linked murein units, pentapeptide crosslinked tetrapeptide (A2pm->D-ala) (middle of chain) ⇌ two linked disacharide pentapeptide and tetrapeptide murein units (uncrosslinked, middle of chain)  (cytosol)

310. 5'-ribonucleotide phosphohydrolase (rxn05050), EC 3.1.3.5
   H2O + 5'-Ribonucleotide → Phosphate + H+ + Ribonucleoside  (cytosol)

311. S-prenyl-L-cysteine:oxygen oxidoreductase (rxn05089), EC 1.8.3.5
   H2O + O2 + Prenyl-L-cysteine → H2O2 + L-Cysteine + Prenal  (cytosol)

312. Chloride:hydrogen-peroxide oxidoreductase (rxn05762), EC 1.11.1.10
   H2O2 + 2 Cl- + 2 RH ⇌ 2 H2O + 2 RCl  (cytosol)

313. chloride:hydrogen-peroxide oxidoreductase (rxn13963), EC 1.11.1.10
   H2O2 + Cl- + RH ⇌ 2 H2O + RCl  (cytosol)

314. rxn05778, EC 1.4.1.1, 1.4.1.2, 1.4.1.3, 1.4.1.4, 1.4.1.5, 1.4.1.7, 1.4.1.8, 1.4.1.9, 1.4.1.10, 1.4.1.12, 1.4.1.15, 1.4.1.19, 1.4.1.20
   NADH + NH3 + 2-Oxo acid → H2O + NAD + alpha-Amino acid  (cytosol)

315. rxn05779, EC 1.4.1.1, 1.4.1.2, 1.4.1.3, 1.4.1.4, 1.4.1.5, 1.4.1.7, 1.4.1.8, 1.4.1.9, 1.4.1.10, 1.4.1.12, 1.4.1.15, 1.4.1.19, 1.4.1.20
   NADPH + NH3 + 2-Oxo acid → H2O + NADP + alpha-Amino acid  (cytosol)

316. Aldehyde:NAD+ oxidoreductase (rxn05853), EC 1.2.1.3
   H2O + NAD + RCHO → NADH + Carboxylic acid + 2 H+  (cytosol)

317. Acyl phosphate phosphohydrolase (rxn05854), EC 3.6.1.7
   H2O + Acyl phosphate → Phosphate + Carboxylic acid + 2 H+  (cytosol)

318. Secondary_alcohol:NAD+ oxidoreductase (rxn05872), EC 1.1.1.1
   NADH + H+ + Ketone → NAD + Secondary alcohol  (cytosol)

319. Orthophosphoric-monoester phosphohydrolase (alkaline optimum) (rxn05874), EC 3.1.3.1, 3.1.3.2
   H2O + Phosphate monoester → Phosphate + Alcohol + H+  (cytosol)

320. Dethiobiotin:sulfur sulfurtransferase (rxn05927), EC 2.8.1.6
   2 S-Adenosyl-L-methionine + S + Dethiobiotin → 2 L-Methionine + BIOT + 2 5'-Deoxyadenosine  (cytosol)

321. L-Histidinal:NAD+ oxidoreductase (rxn05934), EC 1.1.1.23
   2 NADH + H+ + L-Histidine → H2O + 2 NAD + L-Histidinal  (cytosol)

322. 2-Lysophosphatidylcholine acylhydrolase (rxn05962), EC 3.1.1.5
   2 H2O + Lecithin → 2 Carboxylic acid + 2 H+ + Glycerophosphocholine  (cytosol)

323. triacylglycerol acylhydrolase (rxn05990), EC 3.1.1.3, 3.1.1.34, 3.1.1.79
   H2O + Triglyceride → Carboxylic acid + H+ + 1,2-Diacyl-sn-glycerol  (cytosol)

324. 1,2-Diacyl-sn-glycerol acylhydrolase (rxn06218), EC 3.1.1.3
   H2O + 1,2-Diacyl-sn-glycerol → Carboxylic acid + H+ + 2-Glyceride  (cytosol)